Organism: Pseudonocardia endophytica. Proteins placed by automatic annotation (unreviewed entries).

Member: tRNA (guanine(46)-N(7))-methyltransferase (EC 2.1.1.33). Genes: trmB (EV378_3596, A0A4R1HZ71)
  guanosine(46) in tRNA + S-adenosyl-L-methionine = N(7)-methylguanosine(46) in tRNA + S-adenosyl-L-homocysteine [RHEA:42708]

Pathway: N(7)-methylguanine-tRNA biosynthesis (trna modification) in Pseudonocardia endophytica.
